Organism: Solanum tuberosum
Source: MapMan bin assignment (PLAZA 5.0)

Protein factor (1):
PGSC0003DMG402012010

SiRNA-binding factor (2):
- PGSC0003DMG400021212
- LOC102591245 (protein argonaute 2-like)

MapMan bin: Chromatin organisation > DNA methylation > RNA-directed DNA methylation (RdDM) pathway > non-canonical RdDM pathway
Identifier: 12.5.1.15
Parent bin: Chromatin organisation > DNA methylation > RNA-directed DNA methylation (RdDM) pathway
Child terms with annotated genes: Chromatin organisation > DNA methylation > RNA-directed DNA methylation (RdDM) pathway > non-canonical RdDM pathway > protein factor (NERD) (1); Chromatin organisation > DNA methylation > RNA-directed DNA methylation (RdDM) pathway > non-canonical RdDM pathway > siRNA-binding factor (AGO2) (2)
